Pyrroloquinoline quinone biosynthesis in Terriglobus albidus

Class: Cofactor biosynthesis. Proteins placed by automatic annotation (unreviewed entries).

Member: pyrroloquinoline-quinone synthase (EC 1.3.3.11). Genes: pqqC (FTW19_06440, A0A5B9E958)
  6-(2-amino-2-carboxyethyl)-7,8-dioxo-1,2,3,4,7,8-hexahydroquinoline-2,4-dicarboxylate + 3 O2 = pyrroloquinoline quinone + 2 H2O2 + 2 H2O + H(+) [RHEA:10692]
Member: PqqA peptide cyclase (EC 1.21.98.4). Genes: pqqE (FTW19_06450, A0A5B9EBL3)
  [PQQ precursor protein] + S-adenosyl-L-methionine = E-Y cross-linked-[PQQ precursor protein] + 5'-deoxyadenosine + L-methionine + H(+) [RHEA:56836]
Other members. Genes: pqqB (FTW19_06435, A0A5B9E7X6), pqqA (FTW19_06430, A0A5B9EGP3)
